One subsystem of EMBL GEMs Streptosporangium amethystogenes NRRL B 2639, a genome-scale metabolic model of Streptosporangium amethystogenes NRRL B 2639: 8 reactions and 15 genes.
The model file names no subsystems; reactions are grouped by the subsystem or pathway that their identifiers have in BiGG, VMH, KEGG or MetaCyc, so a group may be only a fragment of its pathway.

1. Alanine racemase, EC 5.1.1.1
   L-Alanine ⇌ D-Alanine  (cytosol)
   Genes: WP_030912833.1

2. D-Amino acid dehydrogenase, EC 1.4.99.1
   D-Alanine + FAD + H2O → FADH2 + Ammonium + Pyruvate  (cytosol)
   Genes: WP_030904675.1

3. L-alanine transaminase, EC 2.6.1.2
   2-Oxoglutarate + L-Alanine ⇌ L-Glutamate + Pyruvate  (cytosol)
   Genes: WP_030910645.1 or WP_030917049.1

4. Aspartate transaminase, EC 2.6.1.1
   2-Oxoglutarate + L-Aspartate ⇌ L-Glutamate + Oxaloacetate  (cytosol)
   Genes: WP_030921954.1 or WP_030922003.1 or WP_030923975.1 or WP_084195383.1

5. L-asparaginase, EC 3.5.1.38
   L-Asparagine + H2O → L-Aspartate + Ammonium  (periplasm)
   Genes: WP_030915995.1

6. L-asparaginase, EC 3.5.1.38
   L-Asparagine + H2O → L-Aspartate + Ammonium  (cytosol)
   Genes: WP_030915995.1 or WP_030921081.1

7. Asparagine synthase (glutamine-hydrolysing), EC 6.3.5.4
   L-Aspartate + ATP + L-Glutamine + H2O → AMP + L-Asparagine + L-Glutamate + H+ + Diphosphate  (cytosol)
   Genes: WP_030909947.1 or WP_030924057.1 or WP_063766354.1

8. L-aspartate oxidase, EC 1.4.3.2
   L-Aspartate + H2O + O2 → Hydrogen peroxide + Ammonium + Oxaloacetate  (cytosol)
   Genes: WP_030905650.1 or WP_030909502.1

Subsystem: Alanine and Aspartate Metabolism